Urea degradation in Pontibacter qinzhouensis

Class: Nitrogen metabolism. Proteins placed by automatic annotation (unreviewed entries).

Sub-pathway: CO(2) and NH(3) from urea (urease route)
Step 1 of 1: urease (EC 3.5.1.5). Genes: ureB (FVR03_20480, A0A5C8J3W6), ureC (FVR03_20485, A0A5C8J486), ureB (FVR03_14170, A0A5C8K3A9), ureC (FVR03_14165, A0A5C8K3B1)
  urea + 2 H2O + H(+) = hydrogencarbonate + 2 NH4(+) [RHEA:20557]
